Organism: Rouxiella aceris. Proteins placed by automatic annotation (unreviewed entries).

Sub-pathway: AMP from ADP
Step 1 of 1: adenylate kinase (EC 2.7.4.3). Genes: adk (GW590_04665, A0A848MEQ3)
  AMP + ATP = 2 ADP [RHEA:12973]

Sub-pathway: AMP from adenine
Step 1 of 1: adenine phosphoribosyltransferase (EC 2.4.2.7). Genes: apt (GW590_04615, A0A848MEP4)
  AMP + diphosphate = 5-phospho-alpha-D-ribose 1-diphosphate + adenine [RHEA:16609]

Pathway: AMP biosynthesis via salvage pathway (purine metabolism) in Rouxiella aceris.
